# Styrene degradation - Roseobacter ponti
KEGG pathway rpon00643
Organism: Roseobacter ponti (Prokaryotes > Bacteria > Alphaproteobacteria > Roseobacter)
The steps and any description are KEGG's general ones. This genome's genes are matched to them by orthology.
Class: Metabolism > Xenobiotics biodegradation and metabolism

Reactions:
* Homogentisate => 4-Maleylacetoacetate. Homogentisate + Oxygen <=> 4-Maleylacetoacetate (R02519, EC 1.13.11.5). Catalysed by homogentisate 1,2-dioxygenase: G3256_12255.
* 4-Maleylacetoacetate <=> 4-Fumarylacetoacetate (R03181, EC 5.2.1.2). Catalysed by maleylacetoacetate isomerase: maiA (G3256_12250).
* 4-Fumarylacetoacetate => Fumarate + Acetoacetate. Acetoacetate + Fumarate <=> 4-Fumarylacetoacetate + H2O (R01364, EC 3.7.1.2). Catalysed by fumarylacetoacetase: fahA (G3256_12245).
* Lactoyl-CoA => (S)-Lactate. Lactoyl-CoA + Acetate <=> (S)-Lactate + Acetyl-CoA (R05508, EC 2.8.3.1). Catalysed by propionate CoA-transferase: G3256_12480.
* Acrylonitrile => Acrylamide. Acrylamide <=> Acrylonitrile + H2O (R05379, EC 4.2.1.84). Catalysed by nitrile hydratase subunit alpha: nthA (G3256_13235); nitrile hydratase subunit beta: nthB (G3256_13230).
* Acrylamide => Acrylic acid. Acrylic acid + Ammonia <=> Acrylamide + H2O (R05551, EC 3.5.1.4). Catalysed by amidase: G3256_09720, G3256_12295, G3256_14700, G3256_16115.
* 3-Vinylcatechol => 2-Hydroxy-6-oxoocta-2,4,7-trienoate. 3-Vinylcatechol + Oxygen <=> 2-Hydroxy-6-oxoocta-2,4,7-trienoate (R05404, EC 1.13.11.2). Catalysed by catechol 2,3-dioxygenase: G3256_02045.
* Phenylacetonitrile => 2-Phenylacetamide. Phenylacetonitrile + H2O <=> 2-Phenylacetamide (R07854, EC 4.2.1.84). Catalysed by nitrile hydratase subunit alpha: nthA; nitrile hydratase subunit beta: nthB.
* 2-Phenylacetamide => Phenylacetic acid. 2-Phenylacetamide + H2O <=> Phenylacetic acid + Ammonia (R02540, EC 3.5.1.4). Catalysed by amidase: G3256_09720, G3256_12295, G3256_14700, G3256_16115.
